One subsystem of EMBL GEMs Sinorhizobium fredii NGR234, a genome-scale metabolic model of Sinorhizobium fredii NGR234: 4 reactions and 8 genes.
The model file names no subsystems; reactions are grouped by the subsystem or pathway that their identifiers have in BiGG, VMH, KEGG or MetaCyc, so a group may be only a fragment of its pathway.

1. Methylglyoxal synthase, EC 4.2.3.3
   Dihydroxyacetone phosphate => Methylglyoxal + Phosphate  (cytosol)
   Genes: YP_002825345.1 or YP_002827961.1 (can also be spontaneous)

2. Aldose reductase (methylglyoxal), EC 1.1.1.-
   H+ + Methylglyoxal + Nicotinamide adenine dinucleotide phosphate - reduced => Acetol + Nicotinamide adenine dinucleotide phosphate  (cytosol)
   Genes: YP_002822293.1 or YP_002825266.1 or YP_002826293.1 or YP_002826531.1

3. Lactoylglutathione lyase, EC 4.4.1.5
   Reduced glutathione + Methylglyoxal => (R)-S-Lactoylglutathione  (cytosol)
   Genes: YP_002825940.1

4. Hydroxyacylglutathione hydrolase, EC 3.1.2.6
   H2O + (R)-S-Lactoylglutathione => Reduced glutathione + H+ + D-Lactate  (cytosol)
   Genes: YP_002826260.1

Subsystem: Methylglyoxal Metabolism